MapMan bin: Coenzyme metabolism > tetrahydrofolate metabolism > tetrahydrofolate (THF) interconversions > 5,10-methylene-THF reductase
Species: Oryza sativa ssp. indica
Database: MapMan bin assignment (PLAZA 5.0)
Identifier: 7.5.7.4
Parent bin: Coenzyme metabolism > tetrahydrofolate metabolism > tetrahydrofolate (THF) interconversions

Genes assigned to this bin (1):
- OsR498G0307267000.01
